Organism: Alteromonas macleodii ATCC 27126, genome GCF_000172635.2 (Gammaproteobacteria); 16 of 20 orthologous groups of one pathway present.

- PurF, Glutamine phosphoribosylpyrophosphate amidotransferase (COG0034; EC 2.4.2.14): MASE_RS11620 (WP_014949941.1, 507 aa)
  5-phospho-beta-D-ribosylamine + L-glutamate + diphosphate = 5-phospho-alpha-D-ribose 1-diphosphate + L-glutamine + H2O
- PurD, Phosphoribosylamine-glycine ligase (COG0151; EC 6.3.4.13): MASE_RS18840 (WP_014951292.1, 430 aa)
  5-phospho-beta-D-ribosylamine + glycine + ATP = N(1)-(5-phospho-beta-D-ribosyl)glycinamide + ADP + phosphate + H(+)
- PurN, Folate-dependent phosphoribosylglycinamide formyltransferase (COG0299; EC 2.1.2.2): MASE_RS10265 (WP_014949673.1, 216 aa)
  N(1)-(5-phospho-beta-D-ribosyl)glycinamide + (6R)-10-formyltetrahydrofolate = N(2)-formyl-N(1)-(5-phospho-beta-D-ribosyl)glycinamide + (6S)-5,6,7,8-tetrahydrofolate + H(+)
- PurU, Formyltetrahydrofolate hydrolase (COG0788; EC 3.5.1.10): MASE_RS01505 (WP_014947992.1, 284 aa)
  (6R)-10-formyltetrahydrofolate + H2O = (6S)-5,6,7,8-tetrahydrofolate + formate + H(+)
- PurL1, Phosphoribosylformylglycinamidine (FGAM) synthase, synthetase domain (COG0046; EC 6.3.5.3): MASE_RS04510 (WP_014948575.1, 1295 aa)
  N(2)-formyl-N(1)-(5-phospho-beta-D-ribosyl)glycinamide + L-glutamine + ATP + H2O = 2-formamido-N(1)-(5-O-phospho-beta-D-ribosyl)acetamidine + L-glutamate + ADP + phosphate + H(+)
- PurL2, Phosphoribosylformylglycinamidine (FGAM) synthase, glutamine amidotransferase domain (COG0047; EC 6.3.5.3): MASE_RS04510 (WP_014948575.1, 1295 aa)
  N(2)-formyl-N(1)-(5-phospho-beta-D-ribosyl)glycinamide + L-glutamine + ATP + H2O = 2-formamido-N(1)-(5-O-phospho-beta-D-ribosyl)acetamidine + L-glutamate + ADP + phosphate + H(+)
- PurM, Phosphoribosylaminoimidazole (AIR) synthetase (COG0150; EC 6.3.3.1): MASE_RS10260 (WP_014949672.1, 346 aa)
  2-formamido-N(1)-(5-O-phospho-beta-D-ribosyl)acetamidine + ATP = 5-amino-1-(5-phospho-beta-D-ribosyl)imidazole + ADP + phosphate + H(+)
- PurK, Phosphoribosylaminoimidazole carboxylase (NCAIR synthetase) (COG0026; EC 6.3.4.18): MASE_RS02065 (WP_014948099.1, 378 aa)
  5-amino-1-(5-phospho-beta-D-ribosyl)imidazole + hydrogencarbonate + ATP = 5-carboxyamino-1-(5-phospho-D-ribosyl)imidazole + ADP + phosphate + 2 H(+)
- PurE, Phosphoribosylcarboxyaminoimidazole (NCAIR) mutase (COG0041; EC 5.4.99.18): MASE_RS02060 (WP_014948098.1, 164 aa)
  5-carboxyamino-1-(5-phospho-D-ribosyl)imidazole + H(+) = 5-amino-1-(5-phospho-D-ribosyl)imidazole-4-carboxylate
- PurC, Phosphoribosylaminoimidazole-succinocarboxamide (SAICAR) synthase (COG0152; EC 6.3.2.6): MASE_RS10190 (WP_014949658.1, 237 aa)
  5-amino-1-(5-phospho-D-ribosyl)imidazole-4-carboxylate + L-aspartate + ATP = (2S)-2-[5-amino-1-(5-phospho-beta-D-ribosyl)imidazole-4-carboxamido]succinate + ADP + phosphate + 2 H(+)
- PurB, Adenylosuccinate lyase (COG0015; EC 4.3.2.2): MASE_RS08490 (WP_014949325.1, 455 aa)
  (1) N(6)-(1,2-dicarboxyethyl)-AMP = fumarate + AMP. (2) (2S)-2-[5-amino-1-(5-phospho-beta-D-ribosyl)imidazole-4-carboxamido]succinate = 5-amino-1-(5-phospho-beta-D-ribosyl)imidazole-4-carboxamide + fumarate
- PurH, Phosphoribosylaminoimidazolecarboxamide formyltransferase (AICAR transformylase) (COG0138; EC 2.1.2.3): MASE_RS18830 (WP_014951290.1, 532 aa)
  (6R)-10-formyltetrahydrofolate + 5-amino-1-(5-phospho-beta-D-ribosyl)imidazole-4-carboxamide = 5-formamido-1-(5-phospho-D-ribosyl)imidazole-4-carboxamide + (6S)-5,6,7,8-tetrahydrofolate
- PurA, Adenylosuccinate synthase (COG0104; EC 6.3.4.4): MASE_RS02120 (WP_014948109.1, 432 aa)
  IMP + L-aspartate + GTP = N(6)-(1,2-dicarboxyethyl)-AMP + GDP + phosphate + 2 H(+)
- GuaB, IMP dehydrogenase/GMP reductase (COG0516; EC 1.1.1.205): MASE_RS12765 (WP_014950158.1, 489 aa)
  IMP + NAD(+) + H2O = XMP + NADH + H(+)
- GuaA1, GMP synthase, glutamine amidotransferase domain (COG0518; EC 6.3.5.2): MASE_RS12760 (WP_014950157.1, 525 aa)
  XMP + L-glutamine + ATP + H2O = GMP + L-glutamate + AMP + diphosphate + 2 H(+)
- GuaA2, GMP synthase, PP-ATPase domain/subunit (COG0519; EC 6.3.5.2): MASE_RS12760 (WP_014950157.1, 525 aa)
  XMP + L-glutamine + ATP + H2O = GMP + L-glutamate + AMP + diphosphate + 2 H(+)
Not found in this genome: PurT (COG0027), PurS (COG1828), PurP (COG1759), PurO (COG3363)

Pathway or system: Purine biosynthesis.
